One subsystem of 2020506.3 (emmamglass/ProbioticsAndWomensHealth), a genome-scale metabolic model of Tetzosporium hominis: 14 reactions and 23 genes.
The model file names no subsystems; reactions are grouped by the subsystem or pathway that their identifiers have in BiGG, VMH, KEGG or MetaCyc, so a group may be only a fragment of its pathway.
The model names genes by KEGG entries, such as psyo:PB01_11480. These are probably homologs, not this organism's own genes.

1. Glycerophosphodiester phosphodiesterase (Glycerophosphoethanolamine), EC 3.1.4.2, 3.1.4.46
   Glycerophosphoethanolamine + H2O -> Aminoethanol + H+ + Glycerol-3-phosphate  (cytosol)
   Genes: psyo:PB01_11480 or kur:ASO14_2250 or psyo:PB01_02695

2. CDPdiacylglycerol:sn-glycerol-3-phosphate 3-phosphatidyltransferase, EC 2.7.8.5
   Glycerol-3-phosphate + CDP-diacylglycerol <-> CMP + Phosphatidylglycerophosphate + H+  (cytosol)
   Genes: psyh:D0S48_05140 or vfi:VF_A0094

3. Phosphatidylglycerophosphate phosphohydrolase, EC 3.1.3.27
   H2O + Phosphatidylglycerophosphate <-> Phosphate + Phosphatidylglycerol  (cytosol)
   Genes: bpu:BPUM_1917

4. cardiolipin synthase, EC 2.7.8.-
   2 Phosphatidylglycerol <-> Glycerol + Cardiolipin  (cytosol)
   Genes: bmur:ABE28_023135 or psyh:D0S48_15120 or xph:XppCFBP6546_13635 or bli:BL04039

5. RXN-6841, EC 1.1.5.3, 1.1.99.5
   FAD + Glycerol-3-phosphate <-> Glycerone-phosphate + FADH2  (cytosol)
   Genes: psyo:PB01_07110 or plx:CW734_13045

6. 1.1.1.8-RXN, EC 1.1.1.94
   NAD + Glycerol-3-phosphate <-> NADH + H+ + Glycerone-phosphate  (cytosol)
   Genes: psyh:D0S48_03720

7. Glycerol-3-Phosphate Dehydrogenase (Nad(P)+)-(Nadp), EC 1.1.1.94
   NADP + Glycerol-3-phosphate <-> NADPH + H+ + Glycerone-phosphate  (cytosol)
   Genes: psyh:D0S48_03720

8. Geranylgeranyl Diphosphate:Sn-Glyceryl Phosphate Geranylgeranyltransferase, EC 2.5.1.41
   Geranylgeranyl diphosphate + Glycerol-3-phosphate -> sn-3-O-(Geranylgeranyl)glycerol 1-phosphate + PPi + H+  (cytosol)
   Genes: mem:Memar_0769

9. CTP:sn-glycerol-3-phosphate cytidylyltransferase, EC 2.7.7.39
   CTP + Glycerol-3-phosphate <-> CDPglycerol + PPi  (cytosol)

10. Phosphatidylethanolamine phosphatidohydrolase, EC 3.1.4.4
   Phosphatidylethanolamine + H2O <-> 1,2-diacyl-sn-glycerol 3-phosphate + H+ + Aminoethanol  (cytosol)
   Genes: fsi:Flexsi_0525 or daf:Desaf_0860 or mej:Q7A_425 or tee:Tel_01060

11. Phosphatidylcholine phosphatidohydrolase, EC 3.1.4.4
   Lecithin + H2O <-> H+ + Choline + 1,2-diacyl-sn-glycerol 3-phosphate  (cytosol)
   Genes: fsi:Flexsi_0525 or daf:Desaf_0860 or mej:Q7A_425 or tee:Tel_01060

12. CTP:phosphatidate cytidyltransferase, EC 2.7.7.41
   CTP + 1,2-diacyl-sn-glycerol 3-phosphate <-> PPi + CDP-diacylglycerol  (cytosol)
   Genes: jeo:JMA_05080 or bsy:I653_08500 or spae:E2C16_08465

13. Sn-Glycero-3-Phosphocholine Glycerophosphohydrolase, EC 3.1.4.2, 3.1.4.46
   Glycerophosphocholine + H2O -> Choline + H+ + Glycerol-3-phosphate  (cytosol)
   Genes: psyo:PB01_11480 or kur:ASO14_2250 or psyo:PB01_02695

14. Phsophatidyl-L-serine carboxy-lyase, EC 4.1.1.65
   ps_BS + H+ <-> CO2 + Phosphatidylethanolamine  (cytosol)
   Genes: lsp:Bsph_3854 or lbl:LBL_1850

Subsystem: Glycerophospholipid metabolism